A KEGG organism pathway
Organism: Plasmodium vivax (Eukaryotes > Protists > Alveolates > Apicomplexans)
Derived from the reference map by orthology, which does not show that the pathway is active here.

## Reactions
2-Oxoadipate => Glutaryl-CoA. 2-Oxoadipate + CoA + NAD+ <=> Glutaryl-CoA + CO2 + NADH + H+ (R01933, EC 1.2.1.-). Catalysed by dihydrolipoyl dehydrogenase: PVX_100555, PVX_089610; 2-oxoglutarate dehydrogenase E2 component (dihydrolipoamide succinyltransferase): PVX_122850.
Acetoacetyl-CoA => Acetyl-CoA. 2 Acetyl-CoA <=> CoA + Acetoacetyl-CoA (R00238, EC 2.3.1.9). Catalysed by acetyl-CoA C-acetyltransferase: PVX_117935.

The pathway described above: Tryptophan metabolism - Plasmodium vivax
KEGG pathway pvx00380
Class: Metabolism > Amino acid metabolism
